# Thiamine metabolism - Cuniculiplasma divulgatum
KEGG pathway cdiv00730
Organism: Cuniculiplasma divulgatum (Prokaryotes > Archaea > Thermoplasmatota > Cuniculiplasma)
Derived from the reference map by orthology, which does not show that the pathway is active here.
Class: Metabolism > Metabolism of cofactors and vitamins

## Reactions
  Adenylyl-[sulfur-carrier protein] => Thiocarboxy-[sulfur-carrier protein]. [Enzyme]-S-sulfanylcysteine + Adenylyl-[sulfur-carrier protein] + Reduced acceptor <=> AMP + Thiocarboxy-[sulfur-carrier protein] + [Enzyme]-cysteine + Acceptor (R07461, EC 2.8.1.4). Catalysed by tRNA uracil 4-sulfurtransferase: CPM_1259.
  Thiamin monophosphate => Thiamin diphosphate. ATP + Thiamin monophosphate <=> ADP + Thiamin diphosphate (R00617, EC 2.7.4.16). Catalysed by thiamine-monophosphate kinase: CPM_1177.
  Thiamin diphosphate => Thiamin monophosphate. Thiamin diphosphate + H2O <=> Thiamin monophosphate + Orthophosphate (R00615, EC 3.6.1.15). Catalysed by nucleoside-triphosphatase: CPM_1188.
  Thiamin diphosphate => Thiamin triphosphate. Thiamin diphosphate + ADP <=> Thiamin triphosphate + AMP (R11319, EC 2.7.4.3). Catalysed by adenylate kinase: CPM_1545.
